Thiamine diphosphate biosynthesis in Halogeometricum pallidum JCM 14848

Class: Cofactor biosynthesis. Proteins placed by automatic annotation (unreviewed entries).

Sub-pathway: 4-methyl-5-(2-phosphoethyl)-thiazole from 5-(2-hydroxyethyl)-4-methylthiazole
Step 1 of 1: hydroxyethylthiazole kinase (EC 2.7.1.50). Genes: thiM (C474_15084, M0D0P3)
  5-(2-hydroxyethyl)-4-methylthiazole + ATP = 4-methyl-5-(2-phosphooxyethyl)-thiazole + ADP + H(+) [RHEA:24212]

Sub-pathway: thiamine phosphate from 4-amino-2-methyl-5-diphosphomethylpyrimidine and 4-methyl-5-(2-phosphoethyl)-thiazole
Step 1 of 1: thiamine phosphate synthase (EC 2.5.1.3). Genes: thiE (C474_15079, M0D179)
  2-(2-carboxy-4-methylthiazol-5-yl)ethyl phosphate + 4-amino-2-methyl-5-(diphosphooxymethyl)pyrimidine + 2 H(+) = thiamine phosphate + CO2 + diphosphate [RHEA:47848]
  2-[(2R,5Z)-2-carboxy-4-methylthiazol-5(2H)-ylidene]ethyl phosphate + 4-amino-2-methyl-5-(diphosphooxymethyl)pyrimidine + 2 H(+) = thiamine phosphate + CO2 + diphosphate [RHEA:47844]
  4-methyl-5-(2-phosphooxyethyl)-thiazole + 4-amino-2-methyl-5-(diphosphooxymethyl)pyrimidine + H(+) = thiamine phosphate + diphosphate [RHEA:22328]

Sub-pathway: thiamine diphosphate from thiamine phosphate
Step 1 of 1: thiamine-phosphate kinase (EC 2.7.4.16). Genes: thiL (C474_03605, M0DH42)
  thiamine phosphate + ATP = thiamine diphosphate + ADP [RHEA:15913]

Not placed at a step:
Member: tRNA uracil 4-sulfurtransferase (EC 2.8.1.4). Genes: thiI (C474_02221, M0DI66)
  [ThiI sulfur-carrier protein]-S-sulfanyl-L-cysteine + a uridine in tRNA + 2 reduced [2Fe-2S]-[ferredoxin] + ATP + H(+) = [ThiI sulfur-carrier protein]-L-cysteine + a 4-thiouridine in tRNA + 2 oxidized [2Fe-2S]-[ferredoxin] + AMP + diphosphate [RHEA:24176]
  [ThiS sulfur-carrier protein]-C-terminal Gly-Gly-AMP + S-sulfanyl-L-cysteinyl-[cysteine desulfurase] + AH2 = [ThiS sulfur-carrier protein]-C-terminal-Gly-aminoethanethioate + L-cysteinyl-[cysteine desulfurase] + A + AMP + 2 H(+) [RHEA:43340]
Member: phosphomethylpyrimidine synthase (EC 4.1.99.17). Genes: thiC (C474_01901, M0DG32)
  5-amino-1-(5-phospho-beta-D-ribosyl)imidazole + S-adenosyl-L-methionine = 4-amino-2-methyl-5-(phosphooxymethyl)pyrimidine + CO + 5'-deoxyadenosine + formate + L-methionine + 3 H(+) [RHEA:24840]
Member: sulfide-dependent adenosine diphosphate thiazole synthase (EC 2.4.2.59). Genes: thi4 (C474_17304, M0CXG4)
  hydrogen sulfide + glycine + NAD(+) = ADP-5-ethyl-4-methylthiazole-2-carboxylate + nicotinamide + 3 H2O + H(+) [RHEA:55704]
